# RNA biosynthesis > DNA-dependent RNA polymerase (Pol) complexes > Pol IV catalytic components > subunit 1

Organism: Cenchrus purpureus
Source: MapMan bin assignment (PLAZA 5.0)

Genes assigned to this bin (2):
- GWHGAORA021787
- GWHGAORA062736

Identifier: 15.1.4.1
Parent bin: RNA biosynthesis > DNA-dependent RNA polymerase (Pol) complexes > Pol IV catalytic components
